DTTP biosynthesis in Iodidimonas nitroreducens

Class: Pyrimidine metabolism. Proteins placed by automatic annotation (unreviewed entries).

Member: thymidylate synthase (EC 2.1.1.45). Genes: thyA (JCM17846_16610, A0A5A7NA81)
  dUMP + (6R)-5,10-methylene-5,6,7,8-tetrahydrofolate = 7,8-dihydrofolate + dTMP [RHEA:12104]
